KBase model GCF_000327505.1: genome-scale metabolic model of Candidatus Aciduliprofundum sp. MAR08-339

The model has 670 reactions, 705 metabolites and 246 genes. Metabolites by compartment: cytosol 660, extracellular space 45.
The model file names no subsystems; reactions are grouped by the subsystem or pathway that their identifiers have in BiGG, VMH, KEGG or MetaCyc, so a group may be only a fragment of its pathway.

Subsystems (reactions, genes):
- Reactions with no subsystem: 148, 52
- Exchange and demand reactions: 46, 0
- Transport: 36, 15
- Pyrimidine metabolism: 30, 16
- Purine metabolism: 30, 21
- Glycerophospholipid metabolism: 20, 4
- Lipopolysaccharide biosynthesis: 18, 0
- Porphyrin and chlorophyll metabolism: 17, 2
- Glycine, serine and threonine metabolism: 14, 19
- Ubiquinone and other terpenoid-quinone biosynthesis: 13, 3
- Pantothenate and CoA biosynthesis: 12, 2
- Fatty acid biosynthesis: 12, 3
- Glycolysis / Gluconeogenesis: 11, 10
- Folate biosynthesis: 10, 3
- Terpenoid backbone biosynthesis: 10, 4
- Lipopolysaccharide Biosynthesis / Recycling: 10, 0
- Alanine, aspartate and glutamate metabolism: 9, 11
- Riboflavin metabolism: 9, 4
- Nicotinate and nicotinamide metabolism: 9, 8
- Cysteine and methionine metabolism: 9, 8
- Valine, leucine and isoleucine degradation: 9, 3
- Arginine and proline metabolism: 8, 3
- Amino sugar and nucleotide sugar metabolism: 8, 6
- Pentose phosphate pathway: 7, 8
- Peptidoglycan biosynthesis: 6, 3
- Fatty acid elongation: 6, 1
- One carbon pool by folate: 6, 2
- Valine, leucine and isoleucine biosynthesis: 6, 7
- Thiamine metabolism: 5, 2
- Glyoxylate and dicarboxylate metabolism: 5, 4
- Pyruvate metabolism: 5, 7
- Lysine biosynthesis: 5, 0
- Streptomycin biosynthesis: 5, 1
- Histidine metabolism: 4, 4
- Inorganic Ion Transport and Metabolism: 4, 2
- Fatty Acid Degradation: 4, 1
- Citrate cycle (TCA cycle): 4, 5
- Cofactor and Prosthetic Group Biosynthesis: 4, 0
- Tryptophan metabolism: 4, 0
- Nitrogen metabolism: 4, 0
- Phenylalanine, tyrosine and tryptophan biosynthesis: 4, 0
- Vitamin B6 metabolism: 3, 4
- Fructose and mannose metabolism: 3, 1
- Methane metabolism: 3, 3
- D-Glutamine and D-glutamate metabolism: 3, 0
- Cell Envelope Biosynthesis: 3, 0
- Transport, extracellular: 2, 1
- Inositol phosphate metabolism: 2, 1
- Propanoate metabolism: 2, 1
- superpathway of chorismate metabolism: 2, 1
- Glutathione metabolism: 2, 2
- Glycerolipid metabolism: 2, 2
- Nucleotide Salvage Pathway: 2, 0
- Caffeine metabolism: 2, 0
- Sulfur metabolism: 2, 0
- Phenylalanine metabolism: 2, 0
- NAD de novo biosynthesis II (from tryptophan): 2, 0
- Lipid A-core biosynthesis (E. coli K-12): 2, 0
- Transport, Inner Membrane: 2, 0
- Fatty Acid Metabolism: 2, 0
- beta-Alanine metabolism: 2, 0
- (aminomethyl)phosphonate degradation: 1, 1
- Cysteine Metabolism: 1, 1
- Transport, Vacuolar: 1, 0
- Purine and Pyrimidine Biosynthesis: 1, 2
- Peptidoglycan Metabolism: 1, 2
- Synthesis and degradation of ketone bodies: 1, 1
- Lipoic acid metabolism: 1, 1
- Lysine degradation: 1, 0
- Galactose metabolism: 1, 2
- Polyketide sugar unit biosynthesis: 1, 1
- Oxidoreduction of electron transfer metabolites: 1, 8
- rubber biosynthesis: 1, 1
- enterobacterial common antigen biosynthesis: 1, 1
- Carbon fixation in photosynthetic organisms: 1, 2
- Central Metabolism: 1, 3
- Channel-type facilitator: 1, 2
- superpathway of histidine, purine, and pyrimidine biosynthesis: 1, 2
- Threonine and Lysine Metabolism: 1, 0
- L-lysine biosynthesis I: 1, 0
- Citric Acid Cycle: 1, 0
- trehalose biosynthesis I: 1, 0
- Tyrosine metabolism: 1, 0
- D-Alanine metabolism: 1, 0
- Starch and sucrose metabolism: 1, 0
- superpathway of (Kdo)2-lipid A biosynthesis: 1, 0
- Fatty acid synthesis: 1, 0
- Biosynthesis of vancomycin group antibiotics: 1, 0
- superpathway of branched chain amino acid biosynthesis: 1, 0
- Proline Metabolism: 1, 0
- Chloroalkane and chloroalkene degradation: 1, 0
- Biosynthesis of unsaturated fatty acids: 1, 0
- Benzoate degradation: 1, 0
- Valine, leucine, and isoleucine metabolism: 1, 0
- Aminobenzoate degradation: 1, 0
- aerobic respiration I (cytochrome c): 1, 0
- L-leucine degradation I: 1, 0
- superpathway of phospholipid biosynthesis I (bacteria): 1, 0
- 1,3-propanediol biosynthesis (engineered): 1, 0
- Teichoic acid biosynthesis: 1, 0

Biomass reaction GramNegativeBiomass auto biomass: 35.5403 H2O + 40.1102 ATP + 0.00309647 NAD + 0.00309647 NADP + 0.00309647 CoA + 0.00309647 FAD + 0.00309647 Pyridoxal phosphate + 0.00309647 S-Adenosyl-L-methionine + 0.219088 L-Glutamate + 0.00309647 Heme + 0.00309647 Mn2+ + 0.50987 Glycine + 0.00309647 Zn2+ + 0.427934 L-Alanine + 0.135407 GTP + 0.285438 L-Lysine + 0.200831 L-Aspartate + 0.00309647 GSH + 0.00309647 Sulfate + 0.246697 L-Arginine + 0.0841036 CTP + 0.219088 L-Glutamine + 0.179456 L-Serine + 0.00309647 TPP + 0.00309647 Cu2+ + 0.127801 L-Methionine + 0.0908319 UTP + 0.00309647 Ca2+ + 0.0472019 L-Tryptophan + 0.154519 L-Phenylalanine + 0.120677 L-Tyrosine + 0.0761465 L-Cysteine + 0.00309647 Tetrahydrofolate + 0.00309647 Cl- + 0.375389 L-Leucine + 0.0179122 dATP + 0.00309647 Putrescine + 0.0792636 L-Histidine + 0.184355 L-Proline + 0.200831 L-Asparagine + 0.00309647 Co2+ + 0.352233 L-Valine + 0.211073 L-Threonine + 0.00309647 Calomide + 0.00309647 10-Formyltetrahydrofolate + 0.00309647 K+ + 0.00309647 Riboflavin + 0.0141311 dGTP + 0.00309647 Mg + 0.00309647 Spermidine + 0.241799 L-Isoleucine + 0.00309647 5-Methyltetrahydrofolate + 0.0141311 dCTP + 0.0179122 TTP + 0.00309647 Siroheme + 0.0250106 Bactoprenyl diphosphate + 0.00309647 Fe2+ + 0.00309647 fe3 + 0.00309647 ACP + 0.00309647 2-Demethylmenaquinone 8 + 0.0250106 core oligosaccharide lipid A + 0.00309647 Menaquinone 8 + 0.010648 phosphatidylethanolamine dioctadecanoyl + 0.010648 Phosphatidylglycerol dioctadecanoyl + 0.00309647 Ubiquinone-8 + 0.0250106 Peptidoglycan polymer (n subunits) + 0.010648 Diisoheptadecanoylphosphatidylethanolamine + 0.010648 Dianteisoheptadecanoylphosphatidylethanolamine + 0.010648 Diisoheptadecanoylphosphatidylglycerol + 0.010648 Dianteisoheptadecanoylphosphatidylglycerol + 0.010648 Stearoylcardiolipin (B. subtilis) + 0.010648 Isoheptadecanoylcardiolipin (B. subtilis) + 0.010648 Anteisoheptadecanoylcardiolipin (B. subtilis) + Protein biosynthesis + DNA replication + RNA transcription => 40 ADP + 39.9969 Phosphate + 0.484605 PPi + 40 H+ + 0.00309647 Dimethylbenzimidazole + 0.00309647 Cobinamide + Biomass + 0.00309647 apo-ACP + 0.0250106 Peptidoglycan polymer (n-1 subunits)